Organism: Avicennia marina
Source: MapMan bin assignment (PLAZA 5.0)

Genes assigned to this bin (1):
- MSTRG.20443

MapMan bin: Photosynthesis > calvin cycle > ribose 5-phosphate isomerase
Identifier: 1.2.9
Parent bin: Photosynthesis > calvin cycle
